Fe-Mo cofactor biosynthesis in Desulfitobacterium chlororespirans DSM 11544

Class: Cofactor biosynthesis. Proteins placed by automatic annotation (unreviewed entries).

Other members. Genes: SAMN02745215_00276 (A0A1M7RYQ5), SAMN02745215_01266 (A0A1M7SX36), SAMN02745215_01267 (A0A1M7SX75), SAMN02745215_01270 (A0A1M7SX95), SAMN02745215_01536 (A0A1M7T4F3)
